Lipopolysaccharide biosynthesis - Pleurocapsa sp. PCC 7327
KEGG pathway plp00540
Organism: Pleurocapsa sp. PCC 7327 (Prokaryotes > Bacteria > Cyanobacteriota > Pleurocapsa)
Genes are placed on KEGG's reference pathway by orthology. The organism may not use every step.
Class: Metabolism > Glycan biosynthesis and metabolism

[Reactions]
  UDP-N-acetyl-alpha-D-glucosamine => UDP-3-O-(3-hydroxytetradecanoyl)-N-acetylglucosamine. (3R)-3-Hydroxytetradecanoyl-[acyl-carrier protein] + UDP-N-acetyl-alpha-D-glucosamine <=> Acyl-carrier protein + UDP-3-O-(3-hydroxytetradecanoyl)-N-acetylglucosamine (R04567, EC 2.3.1.129). Catalysed by UDP-N-acetylglucosamine acyltransferase: Ple7327_1104.
  UDP-3-O-(3-hydroxytetradecanoyl)-N-acetylglucosamine => UDP-3-O-(3-hydroxytetradecanoyl)-D-glucosamine. UDP-3-O-(3-hydroxytetradecanoyl)-N-acetylglucosamine + H2O <=> UDP-3-O-(3-hydroxytetradecanoyl)-D-glucosamine + Acetate (R04587, EC 3.5.1.108). Catalysed by UDP-3-O-[3-hydroxymyristoyl] N-acetylglucosamine deacetylase: Ple7327_1046.
  UDP-3-O-(3-hydroxytetradecanoyl)-D-glucosamine => UDP-2,3-bis(3-hydroxytetradecanoyl)glucosamine. UDP-3-O-(3-hydroxytetradecanoyl)-D-glucosamine + (3R)-3-Hydroxytetradecanoyl-[acyl-carrier protein] <=> UDP-2,3-bis(3-hydroxytetradecanoyl)glucosamine + Acyl-carrier protein (R04550, EC 2.3.1.191). Catalysed by UDP-3-O-[3-hydroxymyristoyl] glucosamine N-acyltransferase: Ple7327_3547.
  UDP-2,3-bis(3-hydroxytetradecanoyl)glucosamine + Lipid X => Lipid A disaccharide. UDP-2,3-bis(3-hydroxytetradecanoyl)glucosamine + Lipid X <=> UDP + Lipid A disaccharide (R04606, EC 2.4.1.182). Catalysed by lipid-A-disaccharide synthase: Ple7327_1105.
